Cell cycle organisation > mitosis and meiosis > chromosome segregation > centromere assembly and maintenance > centromere maintenance factor (GIP)
Calamus simplicifolius, MapMan bin assignment (PLAZA 5.0)

Identifier: 13.3.2.2.2
Parent bin: Cell cycle organisation > mitosis and meiosis > chromosome segregation > centromere assembly and maintenance

Genes assigned to this bin (1):
- CALSI_Maker00001074
